Proline degradation in Telmatocola sphagniphila SP2T

Genome GCF_018398935.1 (Planctomycetota); 2 of 2 orthologous groups present.

- AdhE, Succinate-semialdehyde dehydrogenase (COG1012; EC 1.2.1.16): KIH39_RS03590 (WP_213497901.1, 498 aa), KIH39_RS04355 (WP_213498046.1, 996 aa), KIH39_RS13395 (WP_213493747.1, 491 aa), KIH39_RS15045 (WP_213494054.1, 475 aa), KIH39_RS16240 (WP_213494270.1, 482 aa), KIH39_RS25380 (WP_213496789.1, 491 aa)
  (1) succinate semialdehyde + NADP(+) + H2O = succinate + NADPH + 2 H(+). (2) succinate semialdehyde + NAD(+) + H2O = succinate + NADH + 2 H(+)
- PutA, Proline dehydrogenase (COG0506; EC 1.5.5.2): KIH39_RS04355 (WP_213498046.1, 996 aa)
  L-proline + a quinone = (S)-1-pyrroline-5-carboxylate + a quinol + H(+)
